Pathway: Fanconi anemia pathway - Pyrus communis (pear)
KEGG pathway pcox03460
Organism: Pyrus communis (pear) (Eukaryotes > Plants > Eudicots > Rose family)
The steps and any description are KEGG's general ones. This genome's genes are matched to them by orthology.
Only part of this genome's gene assignments is listed here.
Class: Genetic Information Processing > Replication and repair

Interactions and regulation (reference wiring, genes placed by orthology)
Key: -> activation, -| inhibition, => induced expression, =| repressed expression, --- binding, -+- dissociation, ..> indirect effect, -/- lost interaction, ... state change.
ATR phosphorylates FANCM and 137738330 [FANCI]
FANCM --- 137709685 [STRA13]
EMB2423 -> ATR
The complex of FANCM + 137748432 [FANCL] + 137709685 [STRA13] ubiquitinates 137738330 [FANCI] and 137740468 [FANCD2]
137740468 [FANCD2] -> 137737915 [FAN1]
137737915 [FAN1] -> the complex of MLH1 + PMS1
the complex of 137747346 [BLM] + RMI1 + 137742384 [RMI2] --- FANCM; 137711055 [RFA1] group (137711055 [RFA1], 137711384 [RFA1], 137713866 [RFA1], 137716136 [RFA1], 137747378 [RFA1])
137732959 [BRIP1] -> the complex of MLH1 + PMS1

Genes
REV3 (137745856): DNA polymerase zeta [K02350; EC 2.7.7.7]
POLH (137728661): DNA polymerase eta [K03509; EC 2.7.7.7]
137726366: DNA polymerase kappa [K03511; EC 2.7.7.7]
REV1 (137729045): DNA repair protein REV1 [K03515; EC 2.7.7.-]
RAD51 (137717919): DNA repair protein RAD51 [K04482]
ATR (137721088): serine/threonine-protein kinase ATR [K06640; EC 2.7.11.1]
137711055: replication protein A 70 kDa DNA-binding subunit E [K07466]
137711384: replication protein A 70 kDa DNA-binding subunit B-like [K07466]
137713866: replication protein A 70 kDa DNA-binding subunit B-like [K07466]
137716136: replication protein A 70 kDa DNA-binding subunit A-like [K07466]
137747378: replication protein A 70 kDa DNA-binding subunit A-like [K07466]
MLH1 (137745048): DNA mismatch repair protein MLH1 [K08734]
137748432: E3 ubiquitin-protein ligase FANCL [K10606; EC 2.3.2.27]
UVH1 (137711417): DNA excision repair protein ERCC-4 [K10848; EC 3.1.-.-]
ERCC1 (137722360): DNA excision repair protein ERCC-1 [K10849]
PMS1 (137741989): DNA mismatch repair protein PMS2 [K10858]
RAD51C (137735359): RAD51-like protein 2 [K10870]
137740468: fanconi anemia group D2 protein [K10891]
137738330: fanconi anemia group I protein [K10895]
FANCM (137727832): fanconi anemia group M protein [K10896]
137747346: ATP-dependent DNA helicase Q-like 3 [K10901; EC 5.6.2.4]
RMI1 (137713458): RecQ-mediated genome instability protein 1 [K10990]
EMB2423 (137712888): telomere length regulation protein [K11137]
137709685: centromere protein X [K15360]
137732959: fanconi anemia group J protein [K15362; EC 5.6.2.3]
137737915: fanconi-associated nuclease 1 [K15363; EC 3.1.21.-, 3.1.4.1]
137742384: RecQ-mediated genome instability protein 2 [K15365]
